Pathway: Protein processing in endoplasmic reticulum - Cytobacillus oceanisediminis
KEGG pathway bon04141
Organism: Cytobacillus oceanisediminis (Prokaryotes > Bacteria > Bacilli > Cytobacillus)
Projected from a reference pathway through KEGG orthologs, so not all of it need apply to this organism.
Class: Genetic Information Processing > Folding, sorting and degradation

## Genes
- A361_12550: molecular chaperone HtpG [K04079]
- A361_16135: heat-shock protein Hsp20 [K13993]
- A361_18540: hypothetical protein [K13993]
- A361_19200: heat-shock protein Hsp20 [K13993]
